Aromatic amino acid biosynthesis in Limnoraphis sp. WC205

Genome GCA_022184905.1 (Cyanobacteriota); 17 of 23 orthologous groups present.

- AroGA, 3-deoxy-D-arabino-heptulosonate 7-phosphate (DAHP) synthase (COG2876; EC 2.5.1.54): KA714_08600 (MCG5058044.1, 344 aa), KA714_11410 (MCG5058579.1, 353 aa), KA714_16540 (MCG5059538.1, 284 aa)
  D-erythrose 4-phosphate + phosphoenolpyruvate + H2O = 7-phospho-2-dehydro-3-deoxy-D-arabino-heptonate + phosphate
- AroB, 3-dehydroquinate synthetase (COG0337; EC 4.2.3.4): KA714_08515 (MCG5058027.1, 405 aa), KA714_28350 (MCG5061771.1, 364 aa)
  7-phospho-2-dehydro-3-deoxy-D-arabino-heptonate = 3-dehydroquinate + phosphate
- AroQ, 3-dehydroquinate dehydratase (COG0757; EC 4.2.1.10): KA714_05485 (MCG5057455.1, 160 aa)
  3-dehydroquinate = 3-dehydroshikimate + H2O
- AroE, Shikimate 5-dehydrogenase (COG0169; EC 1.1.1.25): KA714_01975 (MCG5056798.1, 287 aa)
  shikimate + NADP(+) = 3-dehydroshikimate + NADPH + H(+)
- AroK, Shikimate kinase (COG0703; EC 2.7.1.71): KA714_10815 (MCG5058467.1, 181 aa)
  shikimate + ATP = 3-phosphoshikimate + ADP + H(+)
- AroA, 5-enolpyruvylshikimate-3-phosphate synthase (COG0128; EC 2.5.1.19): KA714_09550 (MCG5058225.1, 448 aa)
  3-phosphoshikimate + phosphoenolpyruvate = 5-O-(1-carboxyvinyl)-3-phosphoshikimate + phosphate
- AroC, Chorismate synthase (COG0082; EC 4.2.3.5): KA714_12435 (MCG5058773.1, 366 aa)
  5-O-(1-carboxyvinyl)-3-phosphoshikimate = chorismate + phosphate
- AroH, Chorismate mutase AroH (COG4401; EC 5.4.99.5): KA714_11235 (MCG5058547.1, 129 aa)
  chorismate = prephenate
- PheA2, Prephenate dehydratase (COG0077; EC 4.2.1.51): KA714_09940 (MCG5058301.1, 281 aa)
  prephenate + H(+) = 3-phenylpyruvate + CO2 + H2O
- TyrA, Prephenate dehydrogenase (COG0287; EC 1.3.1.12): KA714_08605 (MCG5058045.1, 386 aa), KA714_21280 (MCG5060436.1, 296 aa)
  prephenate + NAD(+) = 3-(4-hydroxyphenyl)pyruvate + CO2 + NADH
- TrpE, Anthranilate/para-aminobenzoate synthases component I (COG0147): KA714_05210 (MCG5057401.1, 514 aa), KA714_08570 (MCG5058038.1, 739 aa), KA714_14060 (MCG5059068.1, 436 aa)
- PabA, Anthranilate/para-aminobenzoate synthase component II (glutamine amidotransferase) (COG0512): KA714_08570 (MCG5058038.1, 739 aa), KA714_18785 (MCG5059969.1, 195 aa)
- TrpD, Anthranilate phosphoribosyltransferase glycosyltransferase domain (COG0547; EC 2.4.2.18): KA714_08595 (MCG5058043.1, 376 aa), KA714_09780 (MCG5058270.1, 350 aa), KA714_22050 (MCG5060581.1, 357 aa)
  N-(5-phospho-beta-D-ribosyl)anthranilate + diphosphate = 5-phospho-alpha-D-ribose 1-diphosphate + anthranilate
- TrpF, Phosphoribosylanthranilate isomerase (COG0135; EC 5.3.1.24): KA714_06615 (MCG5057673.1, 210 aa), KA714_16855 (MCG5059600.1, 218 aa)
  N-(5-phospho-beta-D-ribosyl)anthranilate = 1-(2-carboxyphenylamino)-1-deoxy-D-ribulose 5-phosphate
- TrpC, Indole-3-glycerol phosphate synthase (COG0134; EC 4.1.1.48): KA714_08575 (MCG5058039.1, 303 aa), KA714_27425 (MCG5061592.1, 295 aa)
  1-(2-carboxyphenylamino)-1-deoxy-D-ribulose 5-phosphate + H(+) = (1S,2R)-1-C-(indol-3-yl)glycerol 3-phosphate + CO2 + H2O
- TrpA, Tryptophan synthase alpha chain (COG0159; EC 4.2.1.20): KA714_08580 (MCG5058040.1, 268 aa), KA714_22125 (MCG5060596.1, 272 aa)
  (1S,2R)-1-C-(indol-3-yl)glycerol 3-phosphate + L-serine = D-glyceraldehyde 3-phosphate + L-tryptophan + H2O
- TrpB, Tryptophan synthase beta chain (COG0133; EC 4.2.1.20): KA714_08585 (MCG5058041.1, 413 aa), KA714_16175 (MCG5059468.1, 414 aa)
  (1S,2R)-1-C-(indol-3-yl)glycerol 3-phosphate + L-serine = D-glyceraldehyde 3-phosphate + L-tryptophan + H2O
Not found in this genome: AroG1 (COG0722), AroG2 (COG3200), AroD (COG0710), AroK2 (COG1685), PheA (COG1605), TrpB2 (COG1350)
